Organism: Cylindrospermopsis curvispora GIHE-G1. Proteins placed by automatic annotation (unreviewed entries).

Sub-pathway: dimethylallyl diphosphate from (2E)-4-hydroxy-3-methylbutenyl diphosphate
Step 1 of 1: 4-hydroxy-3-methylbut-2-enyl diphosphate reductase (EC 1.17.7.4). Genes: ispH (IAR63_12025, A0A7H0EXW0)
  dimethylallyl diphosphate + 2 oxidized [2Fe-2S]-[ferredoxin] + H2O = (2E)-4-hydroxy-3-methylbut-2-enyl diphosphate + 2 reduced [2Fe-2S]-[ferredoxin] + 2 H(+) [RHEA:24825]
  isopentenyl diphosphate + 2 oxidized [2Fe-2S]-[ferredoxin] + H2O = (2E)-4-hydroxy-3-methylbut-2-enyl diphosphate + 2 reduced [2Fe-2S]-[ferredoxin] + 2 H(+) [RHEA:24488]

Pathway: dimethylallyl diphosphate biosynthesis (isoprenoid biosynthesis) in Cylindrospermopsis curvispora GIHE-G1.
